A KEGG organism pathway
Organism: Bison bison bison (American bison) (Eukaryotes > Animals > Mammals > Artiodactyla)
Projected from a reference pathway through KEGG orthologs, so not all of it need apply to this organism.

## Interactions and regulation (reference wiring, genes placed by orthology)
* Key: -> activation, -| inhibition, => induced expression, =| repressed expression, --- binding, -+- dissociation, ..> indirect effect, -/- lost interaction, ... state change.
* CRB1/CRB2 --- CRB1/CRB2
* CDH1 --- CDH1
* PARD3 --- PARD6B group (PARD6B, PARD6A, PARD6G, 104998870 [PARD6])
* PARD6B group --- PRKCZ/PRKCI
* PATJ --- PALS1
* AJUBA/LIMD1 -| SAV1; LATS2/LATS1
* LATS2/LATS1 -| YAP1/WWTR1 (phosphorylation)
* the complex of LLGL1/LLGL2 + SCRIB + DLG1 group (DLG1, DLG2, DLG4, DLG5) -| YAP1/WWTR1 (indirect effect)
* the complex of WWC1 + NF2 + FRMD1/FRMD6 -> STK3 (indirect effect)
* STK3 -> LATS2/LATS1; MOB1A/MOB1B (phosphorylation)
* FBXW11/BTRC -| YAP1/WWTR1
* CSNK1D/CSNK1E -| YAP1/WWTR1
* the complex of YAP1/WWTR1 + TP73 => BBC3
* the complex of YAP1/WWTR1 + TEAD1 group (TEAD1, TEAD4, TEAD3, TEAD2) => CCN2; GLI2
* TGFB1/TGFB2/TGFB3 -> TGFBR1/TGFBR2
* TGFBR1/TGFBR2 -> SMAD2/SMAD3 (phosphorylation)
* SMAD2/SMAD3 -> BMPR1A/BMPR1B/BMPR2; SMAD1 (phosphorylation)
* SMAD2/SMAD3 --- SMAD4
* BMPR1A/BMPR1B/BMPR2 -> SMAD1 (phosphorylation)
* SMAD1 --- SMAD4
* YAP1 -| TGFBR1/TGFBR2; SMAD2/SMAD3
* RASSF6 -| STK3
* RASSF1 -> STK3
* PPP2CB group (PPP2CB, PPP2CA, PPP2R1A, PPP2R1B, PPP2R2A, PPP2R2C, PPP2R2B, PPP2R2D, 104995460 [PPP2C]) -| STK3 (dephosphorylation)
* PPP2CB group -> YAP1/WWTR1 (dephosphorylation)
* the complex of PPP1CA/PPP1CB/PPP1CC + TP53BP2 -> YAP1/WWTR1 (dephosphorylation)
* YAP1/WWTR1 => AREG; BIRC5; AFP; ITGB2; FGF1
* the complex of SMAD4 + YAP1/WWTR1 + SMAD2/SMAD3 => SERPINE1; CCN2
* BMP2 group (BMP2, BMP4, BMP5, BMP6, BMP7, BMP8A, GDF5, AMH, 105004991 [BMP8], 104980570 [GDF5]) -> BMPR1A/BMPR1B/BMPR2
* WNT1 group (WNT1, WNT2B, WNT2, WNT3, WNT3A, WNT4, WNT5B, WNT5A, WNT6, WNT7A, WNT8A, WNT8B, WNT9B, WNT9A, WNT10B, WNT10A, WNT11, WNT16) -> FZD1 group (FZD1, FZD7, FZD2, FZD3, FZD4, FZD8, FZD5, FZD6, FZD10, FZD9)
* FZD1 group -> DVL2/DVL1/DVL3
* the complex of CSNK1D/CSNK1E + DVL2/DVL1/DVL3 -| GSK3B
* GSK3B -| the complex of CTNNB1 + APC2/APC + AXIN1/AXIN2 (phosphorylation)
* the complex of WWTR1 + YWHAB group (YWHAB, YWHAQ, YWHAZ, YWHAE, YWHAH, YWHAG, 104990630 [YWHAB_Q_Z], 104994563 [YWHAE]) -| CSNK1D/CSNK1E
* CTNNB1 -> TCF7 group (TCF7, TCF7L1, TCF7L2, LEF1)
* the complex of SMAD1 + SMAD4 + YAP1 => ID2
* the complex of TCF7 group + TEAD1 group + YAP1 => AXIN1/AXIN2; NKD1; MYC; CCND1/CCND2/CCND3; SOX2; SNAI2; BIRC3/BIRC5/104984863 [BIRC2_3]
* ACTB/ACTG1 -> STK3 (indirect effect)
* CTNNA1/CTNNA3/CTNNA2 -> YWHAB group
* YWHAB group --- YAP1/WWTR1

## Genes
* WNT2B (104981617): protein Wnt-2b isoform X1 [K00182]
* WNT2 (104981944): protein Wnt-2 [K00182]
* WNT3 (104982954): proto-oncogene Wnt-3 [K00312]
* WNT3A (104993835): protein Wnt-3a [K00312]
* WNT4 (104981089): protein Wnt-4 isoform X1 [K00408]
* WNT5B (104992247): protein Wnt-5b [K00444]
* WNT5A (104997262): protein Wnt-5a [K00444]
* WNT6 (105003779): protein Wnt-6 [K00445]
* WNT7A (105004797): protein Wnt-7a [K00572]
* WNT8A (104991829): protein Wnt-8a [K00714]
* WNT8B (105002712): protein Wnt-8b [K00714]
* WNT9B (104983013): protein Wnt-9b [K01064]
* WNT9A (104993886): protein Wnt-9a [K01064]
* WNT10B (105001684): protein Wnt-10b [K01357]
* WNT10A (105003780): protein Wnt-10a [K01357]
* WNT11 (104994092): protein Wnt-11 [K01384]
* WNT16 (104987233): protein Wnt-16 [K01558]
* APC2 (104991942): adenomatosis polyposis coli protein [K02085]
* APC (104994705): adenomatosis polyposis coli protein [K02085]
* CTNNB1 (104985336): catenin beta-1 [K02105]
* AXIN1 (104989351): axin 1 [K02157]
* FZD2 (104982980): frizzled-2 [K02235]
* FZD3 (104988831): frizzled-3 [K02329]
* DVL2 (104994043): segment polarity protein dishevelled [K02353]
* DVL1 (104996096): segment polarity protein dishevelled [K02353]
* DVL3 (105000041): segment polarity protein dishevelled [K02353]
* FZD4 (104998182): LOW QUALITY PROTEIN: frizzled-4 [K02354]
* FZD8 (105003099): frizzled-8 [K02375]
* FZD5 (105003847): frizzled-5 [K02375]
* FZD6 (105005477): frizzled-6 isoform X1 [K02376]
* FZD1 (104988483): LOW QUALITY PROTEIN: frizzled-1 [K02432]
* FZD7 (105003836): frizzled-7 [K02432]
* TCF7 (104991933): transcription factor 7 [K02620]
* FZD10 (104989558): LOW QUALITY PROTEIN: frizzled-10 [K02842]
* FZD9 (104998955): frizzled-9 [K02842]
* GSK3B (104992483): glycogen synthase kinase-3 beta isoform X1 [K03083; EC 2.7.11.26]
* WNT1 (105001685): proto-oncogene Wnt-1 [K03209]
* NKD1 (104999667): protein naked cuticle homolog 1 [K03213]
* FBXW11 (104996896): F-box\/WD repeat-containing protein 11 isoform X1 [K03362]
* BTRC (105002697): F-box\/WD repeat-containing protein 1A isoform X1 [K03362]
* PPP2R1A (104982191): serine/threonine-protein phosphatase 2A 65 kDa regulatory subunit A alpha isoform isoform X1 [K03456]
* PPP2R1B (105005078): serine/threonine-protein phosphatase 2A 65 kDa regulatory subunit A beta isoform [K03456]
* SERPINE1 (104983114): plasminogen activator inhibitor 1 [K03982]
* PARD3 (105002984): partitioning defective 3 homolog isoform X1 [K04237]
* PPP2R2A (104988728): serine/threonine-protein phosphatase 2A 55 kDa regulatory subunit B alpha isoform isoform X1 [K04354]
* PPP2R2C (104994293): protein phosphatase 2, regulatory subunit B, gamma [K04354]
* PPP2R2B (104996269): serine/threonine-protein phosphatase 2A 55 kDa regulatory subunit B beta isoform isoform X1 [K04354]
* PPP2R2D (105002745): LOW QUALITY PROTEIN: serine/threonine-protein phosphatase 2A 55 kDa regulatory subunit B delta isoform [K04354]
* MYC (104991741): myc proto-oncogene protein [K04377]
* PPP2CB (104987748): serine/threonine-protein phosphatase 2A catalytic subunit beta isoform isoform X1 [K04382; EC 3.1.3.16]
* PPP2CA (104991861): serine/threonine-protein phosphatase 2A catalytic subunit alpha isoform [K04382; EC 3.1.3.16]
* 104995460: serine/threonine-protein phosphatase 2A catalytic subunit beta isoform [K04382; EC 3.1.3.16]
* AXIN2 (105000280): axin 2 [K04385]
* TGFBR2 (104985407): TGF-beta receptor type-2 [K04388; EC 2.7.11.30]
* STK3 (105005538): serine/threonine kinase 3 [K04412]
* TCF7L1 (105004594): transcription factor 7-like 1 [K04490]
* TCF7L2 (105002610): transcription factor 7-like 2 [K04491]
* LEF1 (105002090): lymphoid enhancer-binding factor 1 isoform X1 [K04492]
* SMAD2 (104989326): mothers against decapentaplegic homolog 2 [K04500]
* SMAD4 (104995794): mothers against decapentaplegic homolog 4 [K04501]
* CCND1 (104987056): G1/S-specific cyclin-D1 [K04503]
* BMP4 (104994225): bone morphogenetic protein 4 [K04662]
* BMP5 (104994865): bone morphogenetic protein 5 [K04663]
* 104980570: growth differentiation factor 5 [K04664]
* GDF5 (104999346): growth/differentiation factor 5 [K04664]
* AMH (104979874): muellerian-inhibiting factor [K04665]
* BMPR2 (105003668): bone morphogenetic protein receptor type-2 [K04671; EC 2.7.11.30]
* BMPR1A (104998982): bone morphogenetic protein receptor type-1A isoform X1 [K04673; EC 2.7.11.30]
* TGFBR1 (104993728): TGF-beta receptor type-1 [K04674; EC 2.7.11.30]
* SMAD1 (104991258): mothers against decapentaplegic homolog 1 [K04676]
* CDH1 (104996661): cadherin-1 [K05689]
* CTNNA1 (104996175): catenin alpha [K05691]
* CTNNA3 (104997428): catenin alpha [K05691]
* CTNNA2 (105005312): catenin alpha [K05691]
* ACTB (104992781): actin, cytoplasmic 1 [K05692]
* ACTG1 (105000428): LOW QUALITY PROTEIN: actin, cytoplasmic 2 [K05692]
* SNAI2 (104987858): snail 2 [K05706]
* PRKCI (104985188): protein kinase C iota type [K06069; EC 2.7.11.13]
* PALS1 (104993461): MAGUK p55 subfamily member 5 isoform X1 [K06091]
* PATJ (104984248): InaD-like protein [K06092]
* PARD6B (104985084): partitioning defective protein 6 [K06093]
* PARD6A (104996690): partitioning defective protein 6 [K06093]
* 104998870: partitioning defective protein 6 [K06093]
* PARD6G (104999551): partitioning defective protein 6 [K06093]
* LLGL1 (104990854): lethal(2) giant larvae protein [K06094]
* LLGL2 (105000549): lethal(2) giant larvae protein [K06094]
* PPP1CA (104987069): serine/threonine-protein phosphatase PP1-alpha catalytic subunit [K06269; EC 3.1.3.16]
* PPP1CB (104989100): serine/threonine-protein phosphatase PP1-beta catalytic subunit [K06269; EC 3.1.3.16]
* PPP1CC (104989638): serine/threonine-protein phosphatase PP1-gamma catalytic subunit [K06269; EC 3.1.3.16]
* ITGB2 (104984916): integrin beta-2 [K06464]
* 104994563: 14-3-3 protein 3-like [K06630]
* YWHAE (105003907): 14-3-3 protein epsilon isoform X1 [K06630]
* MOB1A (104980896): MOB kinase activator 1 [K06685]
* MOB1B (104987965): MOB kinase activator 1 [K06685]
* CCN2 (104988386): connective tissue growth factor (insulin-like growth factor-binding protein 8) [K06827]
* BIRC5 (105000397): baculoviral IAP repeat-containing protein 5 [K08731]
* LATS2 (104996854): LOW QUALITY PROTEIN: serine/threonine-protein kinase LATS2 [K08791; EC 2.7.11.1]
* LATS1 (105004830): serine/threonine-protein kinase LATS1 [K08791; EC 2.7.11.1]
* CSNK1D (105000455): casein kinase I isoform delta isoform X1 [K08959; EC 2.7.11.1]
* CSNK1E (104992281): casein kinase I isoform epsilon isoform X1 [K08960; EC 2.7.11.1]
* TEAD1 (104981463): transcriptional enhancer factor [K09448]
* TEAD4 (104992227): transcriptional enhancer factor [K09448]
* TEAD3 (104995011): transcriptional enhancer factor [K09448]
* TEAD2 (104995647): transcriptional enhancer factor [K09448]
* AREG (104987338): amphiregulin [K09782]
* RASSF1 (104997177): Ras association domain-containing protein 1 [K09850]
* RASSF6 (104987322): Ras association domain-containing protein 6 [K09854]
* BBC3 (104997797): bcl-2-binding component 3 [K10132]
* TP73 (104995908): tumor protein p73 [K10148]
* CCND2 (104992217): G1/S-specific cyclin-D2 [K10151]
* CCND3 (105005247): G1/S-specific cyclin-D3 isoform X1 [K10152]
* DLG4 (104993932): discs large protein 4 [K11828]
* DLG2 (104998149): discs large protein 2 [K12075]
* DLG1 (104984563): disks large protein 1 [K12076]
* TGFB1 (104995381): transforming growth factor beta-1 isoform X1 [K13375]
* TGFB2 (104998204): transforming growth factor beta-2 isoform X1 [K13376]
* TGFB3 (104991770): transforming growth factor beta-3 [K13377]
* BMPR1B (104994679): bone morphogenetic protein receptor type-1B isoform X1 [K13578; EC 2.7.11.30]
* 104984863: baculoviral IAP repeat-containing protein 2-like [K16060]
* BIRC3 (104991056): baculoviral IAP repeat-containing protein 3 [K16060]
* AFP (104987326): alpha-fetoprotein [K16144]
* SCRIB (104990871): protein scribble [K16175]
* YWHAB (104989342): 14-3-3 protein beta/alpha [K16197]
* 104990630: 14-3-3 protein zeta/delta-like [K16197]
* YWHAQ (104997350): 14-3-3 protein theta [K16197]
* YWHAZ (105005492): 14-3-3 protein zeta/delta [K16197]
* YWHAH (104980172): 14-3-3 protein eta [K16198]
* YWHAG (104998960): 14-3-3 protein gamma [K16198]
* BMP6 (104985639): bone morphogenetic protein 6 [K16620]
* BMP7 (104990020): bone morphogenetic protein 7 [K16621]
* 105004991: bone morphogenetic protein 8 [K16622]
* BMP8A (105004992): bone morphogenetic protein 8A [K16622]
* CRB1 (104981847): protein crumbs [K16681]
* CRB2 (104991577): protein crumbs [K16681]
* AJUBA (104982089): LIM domain-containing protein [K16682]
* LIMD1 (105004712): LIM domain-containing protein [K16682]
* NF2 (104980131): merlin [K16684]
* WWC1 (105005381): protein KIBRA [K16685]
* SAV1 (104990278): scaffold protein salvador [K16686]
* YAP1 (104980153): transcriptional coactivator YAP1 [K16687]
* SOX2 (105000036): transcription factor SOX2 (SOX group B) [K16796]
* GLI2 (105003820): zinc finger protein GLI2 [K16798]
* WWTR1 (105001744): WW domain-containing transcription regulator protein 1 [K16820]
* FRMD1 (105002209): FERM domain-containing protein 1 [K16821]
* FRMD6 (104990265): FERM domain-containing protein 6 [K16822]
* TP53BP2 (104997874): apoptosis-stimulating of p53 protein 2 [K16823]
* ID2 (104997340): DNA-binding protein inhibitor ID2 [K17693]
* FGF1 (104996248): fibroblast growth factor 1 isoform X1 [K18496]
* PRKCZ (104995923): protein kinase C zeta type isoform X1 [K18952; EC 2.7.11.13]
* BMP2 (104986042): bone morphogenetic protein 2 [K21283]
* SMAD3 (104984671): mothers against decapentaplegic homolog 3 isoform X1 [K23605]
* DLG5 (104984473): discs large protein 5 [K24050]

Name of this pathway: Hippo signaling pathway - Bison bison bison (American bison)
KEGG pathway bbis04390
Class: Environmental Information Processing > Signal transduction

Hippo signaling is an evolutionarily conserved signaling pathway that controls organ size from flies to humans. In humans and mice, the pathway consists of the MST1 and MST2 kinases, their cofactor Salvador and LATS1 and LATS2. In response to high cell densities, activated LATS1/2 phosphorylates the transcriptional coactivators YAP and TAZ, promoting its cytoplasmic localization, leading to cell apoptosis and restricting organ size overgrowth. When the Hippo pathway is inactivated at low cell density, YAP/TAZ translocates into the nucleus to bind to the transcription enhancer factor (TEAD/TEF) family of transcriptional factors to promote cell growth and proliferation. YAP/TAZ also interacts with other transcriptional factors or signaling molecules, by which Hippo pathway-mediated processes are interconnected with those of other key signaling cascades, such as those mediated by TGF-beta and Wnt growth factors.
